Organism: Zea mays
Source: MapMan bin assignment (MapMan store resource 537)

Genes assigned to this bin (2):
- LOC103648030 (succinate dehydrogenase assembly factor 2, mitochondrial)
- LOC103654411 (TPR repeat region family protein)

MapMan bin: Cellular respiration > tricarboxylic acid cycle > succinate dehydrogenase complex > assembly > flavinylation factor (SDHAF2)
Identifier: 2.3.6.2.1
Parent bin: Cellular respiration > tricarboxylic acid cycle > succinate dehydrogenase complex > assembly
